Methylglyoxal degradation in Marinicauda salina

Class: Secondary metabolite metabolism. Proteins placed by automatic annotation (unreviewed entries).

Sub-pathway: (R)-lactate from methylglyoxal
Step 2 of 2: hydroxyacylglutathione hydrolase (EC 3.1.2.6). Genes: gloB (DDZ18_13030, A0A2U2BQQ4)
  an S-(2-hydroxyacyl)glutathione + H2O = a 2-hydroxy carboxylate + glutathione + H(+) [RHEA:21864]
